Organism: Dankookia rubra. Proteins placed by automatic annotation (unreviewed entries).

Sub-pathway: (R)-pantoate from 3-methyl-2-oxobutanoate
Step 2 of 2: 2-dehydropantoate 2-reductase (EC 1.1.1.169). Genes: panE (E2C06_34765, A0A4R5Q6Z7), E2C06_30080 (A0A4R5Q7L3), E2C06_25070 (A0A4R5Q9Z4), E2C06_09205 (A0A4R5QHM8), panE (E2C06_09525, A0A4R5QHW4), E2C06_09210 (A0A4R5QIL4), E2C06_02805 (A0A4R5QL94), E2C06_01480 (A0A4R5QPU8)
  (R)-pantoate + NADP(+) = 2-dehydropantoate + NADPH + H(+) [RHEA:16233]

Sub-pathway: (R)-pantothenate from (R)-pantoate and beta-alanine
Step 1 of 1: pantoate--beta-alanine ligase (AMP-forming) (EC 6.3.2.1). Genes: panC (E2C06_01355, A0A4R5QPB4)
  (R)-pantoate + beta-alanine + ATP = (R)-pantothenate + AMP + diphosphate + H(+) [RHEA:10912]

Pathway: (R)-pantothenate biosynthesis (cofactor biosynthesis) in Dankookia rubra.
